Peptidoglycan recycling in Halomonas alimentaria

Class: Cell wall biogenesis. Proteins placed by automatic annotation (unreviewed entries).

Member: anhydro-N-acetylmuramic acid kinase (EC 2.7.1.170). Genes: anmK (GRB96_01675, A0A7X4W2P3)
  1,6-anhydro-N-acetyl-beta-muramate + ATP + H2O = N-acetyl-D-muramate 6-phosphate + ADP + H(+) [RHEA:24952]
Member: UDP-N-acetylmuramate L-alanyl-gamma-D-glutamyl-meso-2,6-diaminoheptanedioate ligase (EC 6.3.2.45). Genes: mpl (GRB96_14360, A0A7X4W721)
  UDP-N-acetyl-alpha-D-muramate + L-alanyl-gamma-D-glutamyl-meso-2,6-diaminopimelate + ATP = UDP-N-acetyl-alpha-D-muramoyl-L-alanyl-gamma-D-glutamyl-meso-2,6-diaminopimelate + ADP + phosphate + H(+) [RHEA:29563]
Other members. Genes: nagZ (GRB96_09655, A0A7X5AQP7)
